A KEGG organism pathway
Organism: Mariprofundus ferrinatatus (Prokaryotes > Bacteria > other Pseudomonadota > Mariprofundus)
Projected from a reference pathway through KEGG orthologs, so not all of it need apply to this organism.

Reaction sequence 1 (genes listed for only part of it):
Step 1: D-Ribulose 1,5-bisphosphate => 2-Phosphoglycolate + 3-Phospho-D-glycerate. D-Ribulose 1,5-bisphosphate + Oxygen <=> 3-Phospho-D-glycerate + 2-Phosphoglycolate (R03140, EC 4.1.1.39). Catalysed by ribulose-bisphosphate carboxylase large chain: Ga0123462_0891.
Step 2: 2-Phosphoglycolate => Glycolate. 2-Phosphoglycolate + H2O <=> Glycolate + Orthophosphate (R01334, EC 3.1.3.18). Catalysed by phosphoglycolate phosphatase: Ga0123462_1585.
Step 3: Glycolate + Oxygen <=> Glyoxylate + Hydrogen peroxide (R00475, EC 1.1.3.15). Catalysed by glycolate dehydrogenase FAD-linked subunit: Ga0123462_1329; glycolate dehydrogenase FAD-binding subunit: Ga0123462_1328; glycolate dehydrogenase iron-sulfur subunit: Ga0123462_1327.
Step 4: Hydrogen peroxide => Oxygen. Reaction R00009. No gene is listed for this step.
Step 5: From the product of step 3: Glyoxylate + L-Glutamate => 2-Oxoglutarate + Glycine. Glycine + 2-Oxoglutarate <=> Glyoxylate + L-Glutamate (R00372, EC 2.6.1.44). Catalysed by alanine-glyoxylate transaminase / serine-glyoxylate transaminase / serine-pyruvate transaminase: Ga0123462_1326.
Alternative to step 5: Glyoxylate => Glycine. L-Alanine + Glyoxylate <=> Pyruvate + Glycine (R00369, EC 2.6.1.44). Catalysed by alanine-glyoxylate transaminase / serine-glyoxylate transaminase / serine-pyruvate transaminase: Ga0123462_1326.
Step 6: Glycine => L-Serine. 5,10-Methylenetetrahydrofolate + Glycine + H2O <=> Tetrahydrofolate + L-Serine (R00945, EC 2.1.2.1). Catalysed by glycine hydroxymethyltransferase: Ga0123462_1312.
Step 7: L-Serine + Glyoxylate <=> Hydroxypyruvate + Glycine (R00588, EC 2.6.1.45). Catalysed by alanine-glyoxylate transaminase / serine-glyoxylate transaminase / serine-pyruvate transaminase: Ga0123462_1326.
Step 8: Hydroxypyruvate => D-Glycerate. Reaction R01388 or R01392. No gene is listed for this step.
Step 9: D-Glycerate => 3-Phospho-D-glycerate. ATP + D-Glycerate <=> ADP + 3-Phospho-D-glycerate (R01514, EC 2.7.1.31). Catalysed by D-glycerate 3-kinase: Ga0123462_1092.
Step 10: From the product of step 7: Glycine => Ammonia. Glycine + Tetrahydrofolate + NAD+ <=> 5,10-Methylenetetrahydrofolate + Ammonia + CO2 + NADH + H+ (R01221, EC 1.4.1.27). Catalysed by glycine cleavage system P protein (glycine dehydrogenase) subunit 1: Ga0123462_2196; glycine cleavage system P protein (glycine dehydrogenase) subunit 2: Ga0123462_2197; dihydrolipoyl dehydrogenase: Ga0123462_0186; glycine cleavage system T protein (aminomethyltransferase): Ga0123462_2194; glycine cleavage system H protein: Ga0123462_2195.

Reaction sequence 2 (genes listed for only part of it):
Step 1: Acetyl-CoA + Oxaloacetate <=> Citrate. Citrate + CoA <=> Acetyl-CoA + H2O + Oxaloacetate (R00351, EC 2.3.3.1, 2.3.3.5). Catalysed by citrate synthase: Ga0123462_2255; 2-methylcitrate synthase: Ga0123462_0258.
Step 2: Citrate <=> cis-Aconitate. Citrate <=> cis-Aconitate + H2O (R01325, EC 4.2.1.3). Catalysed by aconitate hydratase A / 2-methylisocitrate dehydratase: Ga0123462_0356.
Step 3: cis-Aconitate <=> Isocitrate. Isocitrate <=> cis-Aconitate + H2O (R01900, EC 4.2.1.3). Catalysed by aconitate hydratase A / 2-methylisocitrate dehydratase: Ga0123462_0356.
Step 4: Isocitrate => Glyoxylate. Reaction R00479. No gene is listed for this step.
Step 5: Acetyl-CoA + Glyoxylate => (S)-Malate. Reaction R00472 or R00473 then R10612. No gene is listed for this step.
Step 6: (S)-Malate <=> Oxaloacetate. (S)-Malate + NAD+ <=> Oxaloacetate + NADH + H+ (R00342, EC 1.1.1.37). Catalysed by malate dehydrogenase: Ga0123462_0964.

Further reactions:
Glycolate => Glyoxylate. Glycolate + Acceptor <=> Glyoxylate + Reduced acceptor (R00476, EC 1.1.99.14). Catalysed by glycolate dehydrogenase FAD-linked subunit: Ga0123462_1329; glycolate dehydrogenase FAD-binding subunit: Ga0123462_1328; glycolate dehydrogenase iron-sulfur subunit: Ga0123462_1327.
L-Glutamate => L-Glutamine. ATP + L-Glutamate + Ammonia <=> ADP + Orthophosphate + L-Glutamine (R00253, EC 6.3.1.2). Catalysed by glutamine synthetase: Ga0123462_1551.
Acetate => Acetyl-CoA. ATP + Acetate + CoA <=> AMP + Diphosphate + Acetyl-CoA (R00235, EC 6.2.1.1). Catalysed by acetyl-CoA synthetase: Ga0123462_0103.

Compounds on the reference map, across all species:
Oxygen; CO2; Ammonia; Pyruvate; Acetyl-CoA; L-Glutamate; 2-Oxoglutarate; Hydrogen peroxide; Acetate; Oxaloacetate; Glycine; Succinate; Glyoxylate; L-Aspartate; Formate; L-Glutamine; L-Serine; Succinyl-CoA; Propanoyl-CoA; Glycerone phosphate; Butanoyl-CoA; (S)-Malate; Citrate; Glycolate; Hydroxypyruvate; 3-Phospho-D-glycerate; Oxalate; D-Glycerate; Glycolaldehyde; Isocitrate; Oxalyl-CoA; Acetoacetyl-CoA; cis-Aconitate; meso-Tartaric acid; 2-Phospho-D-glycerate; (S)-Methylmalonyl-CoA; Formyl-CoA; Crotonoyl-CoA; Pentanoyl-CoA; (R,R)-Tartaric acid; Dihydroxyfumarate; 2-Phosphoglycolate; 4-Hydroxy-2-oxoglutarate; 2-Hydroxy-3-oxopropanoate; D-Ribulose 1,5-bisphosphate; (R)-Methylmalonyl-CoA; Ethylene glycol; Mesaconate; 3-Ethylmalate; 3-Oxalomalate; 3-Propylmalate; Formyl phosphate; 2-Hydroxy-3-oxoadipate; 2-Hydroxy-3-oxosuccinate; trans-2,3-Epoxysuccinate; (R)-3-Hydroxybutanoyl-CoA; L-threo-3-Methylaspartate; L-Malyl-CoA; Iminoaspartate; L-erythro-3-Methylmalyl-CoA; 2-Methylfumaryl-CoA; N-Formylderivatives; (2S)-Ethylmalonyl-CoA; (2S)-Methylsuccinyl-CoA; D-erythro-3-Hydroxyaspartate; (2R)-Ethylmalonyl-CoA; D-Ribulose 1-phosphate

This pathway is Glyoxylate and dicarboxylate metabolism - Mariprofundus ferrinatatus.
KEGG pathway mfn00630
Class: Metabolism > Carbohydrate metabolism

Modules complete in this genome:
Glycine cleavage system (M00621)

Related pathways:
Glycolysis / Gluconeogenesis; Citrate cycle (TCA cycle); Pentose phosphate pathway; Ascorbate and aldarate metabolism; Fatty acid degradation; Purine metabolism; Alanine, aspartate and glutamate metabolism; Glycine, serine and threonine metabolism; Cysteine and methionine metabolism; Pyruvate metabolism; Carbon fixation by Calvin cycle; Vitamin B6 metabolism; Nitrogen metabolism
